Solute transport > primary active transport > P-type ATPase superfamily
Avicennia marina, MapMan bin assignment (PLAZA 5.0)

Identifier: 24.1.2
Parent bin: Solute transport > primary active transport
Child terms with annotated genes: Solute transport > primary active transport > P-type ATPase superfamily > P1 family (10); Solute transport > primary active transport > P-type ATPase superfamily > P2 family (16); Solute transport > primary active transport > P-type ATPase superfamily > P3 family (13); Solute transport > primary active transport > P-type ATPase superfamily > P4 family (18); Solute transport > primary active transport > P-type ATPase superfamily > P5 family (2)

Solute transport > primary active transport > P-type ATPase superfamily > P1 family (10):
MSTRG.25597 MSTRG.11993 MSTRG.23712 MSTRG.25989 MSTRG.25596 MSTRG.18420 MSTRG.27797 MSTRG.16366 MSTRG.7605 MSTRG.10450

Solute transport > primary active transport > P-type ATPase superfamily > P2 family (16):
- MSTRG.10892
- MSTRG.17365
- MSTRG.18610
- MSTRG.19361
- MSTRG.19843
- MSTRG.21167
- MSTRG.21523
- MSTRG.24382
- MSTRG.25040
- MSTRG.26131
- MSTRG.3470
- MSTRG.4070
- MSTRG.4072
- MSTRG.4073
- MSTRG.5933
- MSTRG.6412

Solute transport > primary active transport > P-type ATPase superfamily > P3 family (13):
MSTRG.23961 MSTRG.9412 MSTRG.21877 MSTRG.26305 MSTRG.19716 MSTRG.9413 MSTRG.11813 MSTRG.4402 MSTRG.10741 MSTRG.23058 MSTRG.9641 MSTRG.6099 MSTRG.6236

Solute transport > primary active transport > P-type ATPase superfamily > P4 family (18):
MSTRG.5491, MSTRG.805, MSTRG.4776, MSTRG.22570, MSTRG.7091, MSTRG.11678, MSTRG.27192, MSTRG.25929, MSTRG.5087, MSTRG.13393, MSTRG.2276, MSTRG.13491, MSTRG.20475, MSTRG.16088, MSTRG.2368, MSTRG.14789, MSTRG.24022, MSTRG.18937

Solute transport > primary active transport > P-type ATPase superfamily > P5 family (2):
MSTRG.297, MSTRG.8249
